Protein lipoylation via exogenous pathway in Jeotgalibaca arthritidis

Class: Protein modification. Proteins placed by automatic annotation (unreviewed entries).

Sub-pathway: protein N(6)-(lipoyl)lysine from lipoate
Step 1 of 2: lipoate--protein ligase (EC 6.3.1.20). Genes: G7057_08935 (A0A6G7KBA7)
  L-lysyl-[lipoyl-carrier protein] + (R)-lipoate + ATP = N(6)-[(R)-lipoyl]-L-lysyl-[lipoyl-carrier protein] + AMP + diphosphate + H(+) [RHEA:49288]
